Organism: Acetohalobium arabaticum DSM 5501, genome GCF_000144695.1 (Clostridia); 8 of 12 orthologous groups of one pathway present.

- MetL1, Aspartate kinase (COG0527; EC 2.7.2.4): acear_RS05625 (WP_013278042.1, 413 aa), acear_RS08140 (WP_013278527.1, 407 aa)
  L-aspartate + ATP = 4-phospho-L-aspartate + ADP
- Asd, Aspartate-semialdehyde dehydrogenase (COG0136; EC 1.2.1.11): acear_RS08145 (WP_013278528.1, 336 aa)
  L-aspartate 4-semialdehyde + phosphate + NADP(+) = 4-phospho-L-aspartate + NADPH + H(+)
- DapA, 4-hydroxy-tetrahydrodipicolinate synthase (COG0329; EC 4.3.3.7): acear_RS08135 (WP_013278526.1, 293 aa)
  L-aspartate 4-semialdehyde + pyruvate = (2S,4S)-4-hydroxy-2,3,4,5-tetrahydrodipicolinate + H2O + H(+)
- DapB, 4-hydroxy-tetrahydrodipicolinate reductase (COG0289; EC 1.17.1.8): acear_RS08160 (WP_013278531.1, 265 aa)
  (1) (S)-2,3,4,5-tetrahydrodipicolinate + NAD(+) + H2O = (2S,4S)-4-hydroxy-2,3,4,5-tetrahydrodipicolinate + NADH + H(+). (2) (S)-2,3,4,5-tetrahydrodipicolinate + NADP(+) + H2O = (2S,4S)-4-hydroxy-2,3,4,5-tetrahydrodipicolinate + NADPH + H(+)
- AbgB, N-acetyldiaminopimelate deacetylase (COG1473; EC 3.5.1.47): acear_RS04265 (WP_013277783.1, 393 aa), acear_RS06200 (WP_013278158.1, 442 aa), acear_RS07225 (WP_013278350.1, 393 aa), acear_RS09920 (WP_013278880.1, 391 aa), acear_RS10640 (WP_013279027.1, 399 aa)
  N-acetyl-(2S,6S)-2,6-diaminopimelate + H2O = (2S,6S)-2,6-diaminopimelate + acetate
- DapF, Diaminopimelate epimerase (COG0253; EC 5.1.1.7): acear_RS09530 (WP_013278807.1, 279 aa)
  (2S,6S)-2,6-diaminopimelate = meso-2,6-diaminopimelate
- LysA, Diaminopimelate decarboxylase (COG0019; EC 4.1.1.20): acear_RS06515 (WP_013278220.1, 412 aa), acear_RS08695 (WP_013278638.1, 437 aa)
  meso-2,6-diaminopimelate + H(+) = L-lysine + CO2
- ARO8, 2-aminoadipate aminotransferase (COG1167; EC 2.6.1.39): acear_RS01135 (WP_013277198.1, 410 aa), acear_RS07740 (WP_013278453.1, 490 aa)
  L-2-aminoadipate + 2-oxoglutarate = 2-oxoadipate + L-glutamate
Not found in this genome: DapD (COG2171), LysX (COG0189), Lys2b (COG3320), Saccharopine reductase (COG1748)

Pathway or system: Lysine biosynthesis.
